Staphyloxanthin biosynthesis in Pedobacter westerhofensis

Class: Carotenoid biosynthesis. Proteins placed by automatic annotation (unreviewed entries).

Other members. Genes: SAMN06265348_11715 (A0A521FQS0)
